# Cadm1
Organism: Rattus norvegicus
Protein name: Cell adhesion molecule 1

Ligands in cell-cell communication lists:
- Cadm1 (Cell adhesion molecule 1): listed by ConnectomeDB2025; inferred from the human pair; PMID 17250899, 25268382, 30131958
- Cadm2 (Cell adhesion molecule 2): listed by ConnectomeDB2025; inferred from the human pair; PMID 30131958
- Cadm3 (Cell adhesion molecule 3): listed by ConnectomeDB2025; inferred from the human pair; PMID 15741237, 30131958
- Cadm4 (Cell adhesion molecule 4): listed by ConnectomeDB2025; inferred from the human pair; PMID 30131958
- Crtam: listed by ConnectomeDB2025; inferred from the human pair; PMID 16091383, 30131958
- Nectin3: listed by ConnectomeDB2025; inferred from the human pair; PMID 22703826